A KEGG organism pathway
Organism: Jatrophihabitans cynanchi (Prokaryotes > Bacteria > Actinomycetota > Jatrophihabitans)
The steps and any description are KEGG's general ones. This genome's genes are matched to them by orthology.
Only part of this genome's gene assignments is listed here.

## Genes
* M6B22_19670: undecaprenyl/decaprenyl-phosphate alpha-N-acetylglucosaminyl 1-phosphate transferase [K02851; EC 2.7.8.33, 2.7.8.35]

The pathway described above: O-Antigen repeat unit biosynthesis - Jatrophihabitans cynanchi
KEGG pathway jcy00542
Class: Metabolism > Glycan biosynthesis and metabolism

O-antigen is a repetitive glycan polymer synthesized as the most variable part in the lipopolysaccharide (LPS) biosynthesis (map00541). Structural diversity of O-antigen repeat units results from genetic diversity as summarized here for completely sequenced Escherichia coli genomes, many of which are for pathogenic strains.
